# Steroid biosynthesis - Planktothrix pseudagardhii
KEGG pathway ppsu00100
Organism: Planktothrix pseudagardhii (Prokaryotes > Bacteria > Cyanobacteriota > Planktothrix)
Projected from a reference pathway through KEGG orthologs, so not all of it need apply to this organism.
Class: Metabolism > Lipid metabolism

## Reactions
* trans,trans-Farnesyl diphosphate => Presqualene diphosphate. 2 trans,trans-Farnesyl diphosphate <=> Diphosphate + Presqualene diphosphate (R00702, EC 2.5.1.21). Catalysed by farnesyl-diphosphate farnesyltransferase: NO713_01753.
* Presqualene diphosphate => Squalene. Presqualene diphosphate + NADPH + H+ <=> Diphosphate + Squalene + NADP+ (R02872, EC 2.5.1.21). Catalysed by farnesyl-diphosphate farnesyltransferase: NO713_01753.
